AMP biosynthesis via salvage pathway in Haloferax litoreum

Class: Purine metabolism. Proteins placed by automatic annotation (unreviewed entries).

Sub-pathway: AMP from ADP
Step 1 of 1: adenylate kinase (EC 2.7.4.3). Genes: adk (GJR96_09075, A0A6A8GGU2)
  AMP + ATP = 2 ADP [RHEA:12973]
